Acetoin degradation in Nocardioides albertanoniae

Class: Ketone degradation. Proteins placed by automatic annotation (unreviewed entries).

Other members. Genes: FB381_4611 (A0A543ADL5)
